Pentose and glucuronate interconversions in Thalassospira alkalitolerans JCM 18968
Subsystem of EMBL GEMs Thalassospira alkalitolerans JCM 18968, a genome-scale metabolic model of Thalassospira alkalitolerans JCM 18968. It holds 3 reactions and 3 genes.
The model file names no subsystems; reactions are grouped by the subsystem or pathway that their identifiers have in BiGG, VMH, KEGG or MetaCyc, so a group may be only a fragment of its pathway.

reaction | equation | compartment | EC | gene rule | PMID
Rbtt2: Ribitol transport in via proton symporter | H+ [extracellular space] + Ribitol [extracellular space] -> H+ [cytosol] + Ribitol [cytosol] | several | - | - | -
RBTDG: Ribitol dehydrogenase | NAD+ + Ribitol <-> H+ + NADH + D-Ribulose | cytosol | 1.1.1.56 | WP_085617891.1 or WP_085620820.1 | -
RBK_Dr: RBK Dr | ATP + D-Ribulose -> ADP + H+ + D-Ribulose 5-phosphate | cytosol | 2.7.1.16, 2.7.1.47 | WP_085619084.1 | -

Genes: WP_085619084.1, WP_085617891.1, WP_085620820.1